Organism: Callosobruchus maculatus. Proteins placed by automatic annotation (unreviewed entries).

Member: protein xylosyltransferase (EC 2.4.2.26). Genes: CALMAC_LOCUS1516 (A0A653BJ98)
  L-seryl-[protein] + UDP-alpha-D-xylose = 3-O-(beta-D-xylosyl)-L-seryl-[protein] + UDP + H(+) [RHEA:50192]

Pathway: chondroitin sulfate biosynthesis (glycan metabolism) in Callosobruchus maculatus.
